Rheumatoid arthritis - Ovis aries (sheep)
KEGG pathway oas05323
Organism: Ovis aries (sheep) (Eukaryotes > Animals > Mammals > Artiodactyla)
Projected from a reference pathway through KEGG orthologs, so not all of it need apply to this organism.
Class: Human Diseases > Immune disease

Rheumatoid arthritis (RA) is a chronic autoimmune joint disease where persistent inflammation affects bone remodeling leading to progressive bone destruction. In RA, abnormal activation of the immune system elevates pro-inflammatory cytokines and chemokines levels, which can promote synovial angiogenesis and leukocyte infiltration. The synovium forms a hyperplastic pannus with infiltrated macrophage-like and fibroblast-like synoviocytes and invades joints by secreting proteinases and inducing osteoclast differentiation.

Interactions and regulation (reference wiring, genes placed by orthology):
  Key: -> activation, -| inhibition, => induced expression, =| repressed expression, --- binding, -+- dissociation, ..> indirect effect, -/- lost interaction, ... state change.
  CD80/CD86 -> CD28; CTLA4
  VEGFA -> FLT1
  ANGPT1 --- TEK
  DYA group (DYA, DQA, 101108696 [MHC2], 101108961 [MHC2], 101109219 [MHC2], 101109746 [MHC2], 101109747 [MHC2], 101110545 [MHC2], 101114758 [MHC2], 101115073 [MHC2], 101116099 [MHC2], 101118514 [MHC2], OVAR-DRB1, 101120392 [MHC2]) -> 101114438 [TRBV]
  ITGAL/ITGB2 --- ICAM1
  TLR2/TLR4 -> JUN/FOS (indirect effect)
  TNFSF11 -> TNFRSF11A

Genes:
  CTSL (101113725): procathepsin L [K01365; EC 3.4.22.15]
  780510: procathepsin L [K01365; EC 3.4.22.15]
  CTSK (101108972): cathepsin K isoform X1 [K01371; EC 3.4.22.38]
  MMP1 (101120355): interstitial collagenase [K01388; EC 3.4.24.7]
  101118895: stromelysin-1 [K01394; EC 3.4.24.17]
  ATP6V1H (101113504): V-type proton ATPase subunit H isoform X2 [K02144]
  ATP6V1A (101102025): V-type proton ATPase catalytic subunit A [K02145; EC 7.1.2.2]
  ATP6V0D1 (101108509): V-type proton ATPase subunit d 1 isoform X2 [K02146]
  ATP6V0D2 (101117677): V-type proton ATPase subunit d 2 [K02146]
  ATP6V1B1 (101107683): V-type proton ATPase subunit B, kidney isoform [K02147]
  ATP6V1B2 (494439): V-type proton ATPase subunit B, brain isoform [K02147]
  ATP6V1C2 (101103310): V-type proton ATPase subunit C 2 isoform X1 [K02148]
  ATP6V1C1 (101122445): V-type proton ATPase subunit C 1 isoform X1 [K02148]
  101116777: V-type H+-transporting ATPase subunit D [K02149]
  ATP6V1D (101121176): V-type proton ATPase subunit D isoform X1 [K02149]
  101123606: V-type H+-transporting ATPase subunit D [K02149]
  ATP6V1E2 (101110043): V-type proton ATPase subunit E 2 [K02150]
  ATP6V1E1 (494438): V-type proton ATPase subunit E 1 [K02150]
  ATP6V1F (101112724): V-type proton ATPase subunit F [K02151]
  ATP6V1G3 (101102659): V-type proton ATPase subunit G 3 [K02152]
  ATP6V1G1 (101103451): V-type proton ATPase subunit G 1 [K02152]
  ATP6V1G2 (101123332): V-type proton ATPase subunit G 2 [K02152]
  ATP6V0E1 (101108422): V-type proton ATPase subunit e 1 [K02153]
  ATP6V0E2 (101122020): V-type proton ATPase subunit e 2 [K02153]
  ATP6V0A4 (101104057): V-type proton ATPase 116 kDa subunit a 4 isoform X1 [K02154]
  TCIRG1 (101113184): V-type proton ATPase 116 kDa subunit a 3 [K02154]
  ATP6V0A2 (101121550): V-type proton ATPase 116 kDa subunit a 2 isoform X1 [K02154]
  ATP6V0A1 (101123476): V-type proton ATPase 116 kDa subunit a 1 isoform X3 [K02154]
  ATP6V0C (443003): V-type proton ATPase 16 kDa proteolipid subunit c [K02155]
  TNF (443540): tumor necrosis factor [K03156]
  LTB (101122820): lymphotoxin-beta isoform X1 [K03157]
  ATP6V0B (101114221): V-type proton ATPase 21 kDa proteolipid subunit c'' isoform X2 [K03661]
  ATP6AP1 (101119886): V-type proton ATPase subunit S1 [K03662]
  FOS (443218): protein c-Fos [K04379]
  IL1A (443404): interleukin-1 alpha precursor [K04383]
  JUN (443219): transcription factor Jun [K04448]
  IL1B (443539): interleukin-1 beta precursor [K04519]
  IFNG (443396): interferon gamma precursor [K04687]
  FLT1 (443088): vascular endothelial growth factor receptor 1 isoform X1 [K05096; EC 2.7.10.1]
  TEK (497272): angiopoietin-1 receptor isoform X4 [K05121; EC 2.7.10.1]
  TNFRSF11A (101118842): tumor necrosis factor receptor superfamily member 11A isoform X2 [K05147]
  PTH (101120013): parathyroid hormone [K05261]
  IL6 (443406): interleukin-6 precursor [K05405]
  100101238: regakine 1-like protein precursor [K05408]
  101111035: C-C motif chemokine 3-like [K05408]
  101111303: C-C motif chemokine 18-like [K05408]
  101113771: C-C motif chemokine 3-like isoform X1 [K05408]
  101114535: C-C motif chemokine 3 [K05408]
  CD80 (554317): T-lymphocyte activation antigen CD80 precursor [K05412]
  CD86 (554318): T-lymphocyte activation antigen CD86 precursor [K05413]
  IL11 (114118064): interleukin-11 [K05417]
  IL23A (100462692): interleukin-23 subunit alpha precursor [K05426]
  CSF2 (443400): granulocyte-macrophage colony-stimulating factor precursor [K05427]
  IL15 (443056): interleukin-15 precursor [K05433]
  VEGFA (443103): vascular endothelial growth factor A precursor [K05448]
  CSF1 (101104200): macrophage colony-stimulating factor 1 isoform X1 [K05453]
  ANGPT1 (497271): angiopoietin-1 [K05465]
  TNFSF11 (100037694): tumor necrosis factor ligand superfamily member 11 [K05473]
  TNFSF13 (101123054): tumor necrosis factor ligand superfamily member 13 isoform X2 [K05475]
  TNFSF13B (780517): tumor necrosis factor ligand superfamily member 13B isoform X3 [K05476]
  IL18 (443206): interleukin-18 [K05482]
  IL17A (101103931): interleukin-17A [K05489]
  101104661: growth-regulated protein homolog gamma isoform X1 [K05505]
  114108665: growth-regulated alpha protein [K05505]
  CXCL1 (443380): growth-regulated alpha protein precursor [K05505]
  101103238: C-X-C motif chemokine 6 [K05506]
  ITGAL (641296): integrin alpha-L precursor [K05718]
  ITGB2 (494433): integrin beta-2 precursor [K06464]
  CD28 (443480): T-cell-specific surface glycoprotein CD28 precursor [K06470]
  ICAM1 (443045): intercellular adhesion molecule 1 precursor [K06490]
  CTLA4 (443040): cytotoxic T-lymphocyte protein 4 precursor [K06538]
  DYA (100144749): MHC class II antigen DY alpha precursor [K06752]
  101108696: SLA class II histocompatibility antigen, DQ haplotype D alpha chain-like [K06752]
  101108961: DLA class II histocompatibility antigen, DR-1 beta chain-like isoform X2 [K06752]
  DQA (101108962): HLA class II histocompatibility antigen, DQ alpha 2 chain precursor [K06752]
  101109219: HLA class II histocompatibility antigen, DO beta chain isoform X1 [K06752]
  101109746: HLA class II histocompatibility antigen, DM beta chain isoform X2 [K06752]
  101109747: mamu class II histocompatibility antigen, DR alpha chain-like precursor [K06752]
  101110545: HLA class II histocompatibility antigen, DO alpha chain [K06752]
  101114758: LOW QUALITY PROTEIN: DLA class II histocompatibility antigen, DR-1 beta chain [K06752]
  101115073: rano class II histocompatibility antigen, A beta chain isoform X1 [K06752]
  101116099: HLA class II histocompatibility antigen, DM alpha chain isoform X2 [K06752]
  101118514: boLa class II histocompatibility antigen, DQB*0101 beta chain isoform X2 [K06752]
  OVAR-DRB1 (101119342): DLA class II histocompatibility antigen, DR-1 beta chain-like precursor [K06752]
  101120392: boLa class II histocompatibility antigen, DQB*0101 beta chain isoform X2 [K06752]
  101113211: immunoglobulin heavy chain [K06856]
  CXCL8 (443418): interleukin-8 precursor [K10030]
  CXCL12 (101121145): stromal cell-derived factor 1 isoform X3 [K10031]
  TLR2 (554262): toll-like receptor 2 precursor [K10159]
  TLR4 (554263): toll-like receptor 4 precursor [K10160]
  101114438: T-cell receptor beta chain V region [K10785]
  CCL5 (101115553): C-C motif chemokine 5 [K12499]
  TGFB1 (443417): transforming growth factor beta-1 proprotein precursor [K13375]
  TGFB2 (554322): transforming growth factor beta-2 proprotein isoform X2 [K13376]
  TGFB3 (554323): transforming growth factor beta-3 proprotein [K13377]
  ACP5 (100820744): tartrate-resistant acid phosphatase type 5 precursor [K14379; EC 3.1.3.2]
  101120093: C-C motif chemokine 2 [K14624]
  CCL20 (101104302): C-C motif chemokine 20 isoform X1 [K14625]
